A KEGG organism pathway
Organism: Methanohalophilus mahii (Prokaryotes > Archaea > Methanobacteriota > Methanohalophilus)
The steps and any description are KEGG's general ones. This genome's genes are matched to them by orthology.

[Reaction sequence 1 (genes listed for only part of it)]
1) GTP => 2,5-Diamino-6-(5-phospho-D-ribosylamino)pyrimidin-4(3H)-one. Reaction R00425. No gene is listed for this step.
2) 2,5-Diamino-6-(5-phospho-D-ribosylamino)pyrimidin-4(3H)-one => 2,5-Diamino-6-(5-phospho-D-ribitylamino)pyrimidin-4(3H)-one. 2,5-Diamino-6-(5-phospho-D-ribosylamino)pyrimidin-4(3H)-one + NADH + H+ <=> 2,5-Diamino-6-(5-phospho-D-ribitylamino)pyrimidin-4(3H)-one + NAD+ (R09375, EC 1.1.1.302). Catalysed by 2,5-diamino-6-(ribosylamino)-4(3H)-pyrimidinone 5'-phosphate reductase: Mmah_1489. Alternatively: 2,5-Diamino-6-(5-phospho-D-ribosylamino)pyrimidin-4(3H)-one + NADPH + H+ <=> 2,5-Diamino-6-(5-phospho-D-ribitylamino)pyrimidin-4(3H)-one + NADP+ (R09376, EC 1.1.1.302). Catalysed by 2,5-diamino-6-(ribosylamino)-4(3H)-pyrimidinone 5'-phosphate reductase: Mmah_1489.
3) 2,5-Diamino-6-(5-phospho-D-ribitylamino)pyrimidin-4(3H)-one => 5-Amino-6-(5'-phospho-D-ribitylamino)uracil. Reaction R09377. No gene is listed for this step.
4) 5-Amino-6-(5'-phospho-D-ribitylamino)uracil => 5-Amino-6-(1-D-ribitylamino)uracil. Reaction R07280. No gene is listed for this step.
5) New starting compound: D-Ribulose 5-phosphate => L-3,4-Dihydroxybutan-2-one 4-phosphate. D-Ribulose 5-phosphate <=> L-3,4-Dihydroxybutan-2-one 4-phosphate + Formate (R07281, EC 4.1.99.12). Catalysed by 3,4-dihydroxy 2-butanone 4-phosphate synthase: Mmah_2023.
6) 5-Amino-6-(1-D-ribitylamino)uracil + L-3,4-Dihydroxybutan-2-one 4-phosphate => 6,7-Dimethyl-8-(D-ribityl)lumazine. 5-Amino-6-(1-D-ribitylamino)uracil + L-3,4-Dihydroxybutan-2-one 4-phosphate <=> 6,7-Dimethyl-8-(D-ribityl)lumazine + 2 H2O + Orthophosphate (R04457, EC 2.5.1.78). Catalysed by 6,7-dimethyl-8-ribityllumazine synthase: Mmah_1123.
7) 6,7-Dimethyl-8-(D-ribityl)lumazine => Riboflavin. 2 6,7-Dimethyl-8-(D-ribityl)lumazine <=> Riboflavin + 5-Amino-6-(1-D-ribitylamino)uracil (R00066, EC 2.5.1.9). Catalysed by riboflavin synthase: Mmah_1124.
8) Riboflavin => FMN. Reaction R00549. No gene is listed for this step.
9) FMN => FAD. ATP + FMN <=> Diphosphate + FAD (R00161, EC 2.7.7.2). Catalysed by FAD synthetase: Mmah_1121.

[Further reactions]
  Riboflavin => FMN. CTP + Riboflavin <=> CDP + FMN (R08574, EC 2.7.1.161). Catalysed by riboflavin kinase, archaea type: Mmah_2024.
  Dimethylallyl phosphate + Reduced FMN => Prenylated FMNH2. Dimethylallyl phosphate + Reduced FMN <=> Prenylated FMNH2 + Orthophosphate (R11225, EC 2.5.1.129). Catalysed by flavin prenyltransferase: Mmah_1724.
  Prenol => Dimethylallyl phosphate. Prenol + ATP <=> Dimethylallyl phosphate + ADP (R12897, EC 2.7.1.-). Catalysed by hydroxyethylthiazole kinase: Mmah_0936.

[Compounds on the reference map, across all species]
FAD; GTP; FMN; D-Ribulose 5-phosphate; Dimethylallyl diphosphate; Riboflavin; Ribitol; Reduced riboflavin; 5-Amino-6-(5'-phosphoribosylamino)uracil; 2,5-Diamino-6-(5-phospho-D-ribosylamino)pyrimidin-4(3H)-one; FADH2; Prenol; Lumichrome; Reduced FMN; Dimethylbenzimidazole; 6,7-Dimethyl-8-(D-ribityl)lumazine; 5-Amino-6-(5'-phospho-D-ribitylamino)uracil; 5-Amino-6-(1-D-ribitylamino)uracil; 7-Hydroxy-6-methyl-8-ribityllumazine; L-3,4-Dihydroxybutan-2-one 4-phosphate; 2-Amino-5-formylamino-6-(5-phospho-D-ribosylamino)pyrimidin-4(3H)-one; 2,5-Diamino-6-(5-phospho-D-ribitylamino)pyrimidin-4(3H)-one; Dimethylallyl phosphate; Prenylated FMNH2

This pathway is Riboflavin metabolism - Methanohalophilus mahii.
KEGG pathway mmh00740
Class: Metabolism > Metabolism of cofactors and vitamins

[Related pathways]
  Pentose phosphate pathway; Pentose and glucuronate interconversions; Purine metabolism; Porphyrin metabolism; Terpenoid backbone biosynthesis
